Ethylbenzene degradation - Paraburkholderia aromaticivorans
KEGG pathway parb00642
Organism: Paraburkholderia aromaticivorans (Prokaryotes > Bacteria > Betaproteobacteria > Paraburkholderia)
The steps and any description are KEGG's general ones. This genome's genes are matched to them by orthology.
Class: Metabolism > Xenobiotics biodegradation and metabolism

[Reactions]
Ethylbenzene => Styrene. Ethylbenzene <=> Styrene + 2 H+ (R05424, EC 1.14.12.12). Catalysed by naphthalene 1,2-dioxygenase ferredoxin component: CJU94_38665, CJU94_37840; naphthalene 1,2-dioxygenase subunit alpha: CJU94_38660; naphthalene 1,2-dioxygenase subunit beta: CJU94_38655; naphthalene 1,2-dioxygenase ferredoxin reductase component: CJU94_38680.
Ethylbenzene => (S)-1-Phenylethanol. Ethylbenzene + Oxygen + NADH + H+ <=> (S)-1-Phenylethanol + NAD+ + H2O (R05425, EC 1.14.12.12). Catalysed by naphthalene 1,2-dioxygenase ferredoxin component: CJU94_38665, CJU94_37840; naphthalene 1,2-dioxygenase subunit alpha: CJU94_38660; naphthalene 1,2-dioxygenase subunit beta: CJU94_38655; naphthalene 1,2-dioxygenase ferredoxin reductase component: CJU94_38680.
Acetophenone => 2-Hydroxyacetophenone. 2 Acetophenone + Oxygen <=> 2 2-Hydroxyacetophenone (R05427, EC 1.14.12.12). Catalysed by naphthalene 1,2-dioxygenase ferredoxin component: CJU94_38665, CJU94_37840; naphthalene 1,2-dioxygenase subunit alpha: CJU94_38660; naphthalene 1,2-dioxygenase subunit beta: CJU94_38655; naphthalene 1,2-dioxygenase ferredoxin reductase component: CJU94_38680.
Benzoylacetyl-CoA => Acetyl-CoA + Benzoyl-CoA. Benzoylacetyl-CoA + CoA <=> Benzoyl-CoA + Acetyl-CoA (R05506, EC 2.3.1.16). Catalysed by acetyl-CoA acyltransferase: CJU94_02945.
(S)-1-Phenylethanol => Acetophenone. (S)-1-Phenylethanol + Oxygen + NADH + H+ <=> Acetophenone + NAD+ + 2 H2O (R05426, EC 1.14.12.12). Catalysed by naphthalene 1,2-dioxygenase ferredoxin component: CJU94_38665, CJU94_37840; naphthalene 1,2-dioxygenase subunit alpha: CJU94_38660; naphthalene 1,2-dioxygenase subunit beta: CJU94_38655; naphthalene 1,2-dioxygenase ferredoxin reductase component: CJU94_38680.
